# PPP3R1
Organism: Homo sapiens
Modification: phosphorylation
Evidence: text mining, prediction, high-throughput screens or automatic expansion of pathway diagrams; not curated as such by hand; the effect may be indirect
Protein name: Calcineurin subunit B type 1

Proteins and sites reported downstream:
- STAT1: Tyr701 [REACH, Sparser; PMID 25950470]; Ser727 [REACH, Sparser; PMID 25950470]